One subsystem of Photobacterium_phosphoreum_A38_bc82__testmultiplegenomes.RAST.fbamodel (TheMEMOLab/SalmonMicrobialGenomeAtlas_SMGA), a genome-scale metabolic model of Photobacterium phosphoreum: 14 reactions and 16 genes.
The model file names no subsystems; reactions are grouped by the subsystem or pathway that their identifiers have in BiGG, VMH, KEGG or MetaCyc, so a group may be only a fragment of its pathway.

1. 5 6 7 8 tetrahydrobiopterin NAD plus oxidoreductase, EC 1.5.1.34, 1.6.99.7
   NADH + H+ + Dihydrobiopterin ⇌ NAD + Tetrahydrobiopterin  (cytosol_0)
   Genes: Photobacterium_phosphoreum_A38_bc82__testmultiplegenomes.RAST.CDS.4408 or Photobacterium_phosphoreum_A38_bc82__testmultiplegenomes.RAST.CDS.4080

2. 5 6 7 8 tetrahydrobiopterin NADP plus oxidoreductase, EC 1.5.1.34
   NADPH + H+ + Dihydrobiopterin ⇌ NADP + Tetrahydrobiopterin  (cytosol_0)
   Genes: Photobacterium_phosphoreum_A38_bc82__testmultiplegenomes.RAST.CDS.4080 or Photobacterium_phosphoreum_A38_bc82__testmultiplegenomes.RAST.CDS.4408

3. chorismate:L-glutamine aminotransferase, EC 2.6.1.85
   L-Glutamine + Chorismate ⇌ L-Glutamate + ADC  (cytosol_0)
   Genes: (Photobacterium_phosphoreum_A38_bc82__testmultiplegenomes.RAST.CDS.2690 or Photobacterium_phosphoreum_A38_bc82__testmultiplegenomes.RAST.CDS.2691) or (Photobacterium_phosphoreum_A38_bc82__testmultiplegenomes.RAST.CDS.1166 or Photobacterium_phosphoreum_A38_bc82__testmultiplegenomes.RAST.CDS.1167)

4. 7,8-dihydropteroate:L-glutamate ligase (ADP-forming), EC 6.3.2.12, 6.3.2.17
   ATP + L-Glutamate + Dihydropteroate → ADP + Phosphate + H+ + Dihydrofolate  (cytosol_0)
   Genes: Photobacterium_phosphoreum_A38_bc82__testmultiplegenomes.RAST.CDS.3382 and Photobacterium_phosphoreum_A38_bc82__testmultiplegenomes.RAST.CDS.3382

5. 4-amino-4-deoxychorismate pyruvate-lyase, EC 4.1.3.38
   ADC → Pyruvate + H+ + ABEE  (cytosol_0)
   Genes: Photobacterium_phosphoreum_A38_bc82__testmultiplegenomes.RAST.CDS.184

6. 2 amino 4 hydroxy 6 hydroxymethyl 7 8 dihydropteridine diphosphate 4 aminobenzoate 2 amino 4 hydroxydihydropteridine 6 methenyltransferase, EC 2.5.1.15
   ABEE + 2-Amino-4-hydroxy-6-hydroxymethyl-7-8-dihydropteridinediphosphate → PPi + H+ + Dihydropteroate  (cytosol_0)
   Genes: Photobacterium_phosphoreum_A38_bc82__testmultiplegenomes.RAST.CDS.1858 or (Photobacterium_phosphoreum_A38_bc82__testmultiplegenomes.RAST.CDS.2036 or Photobacterium_phosphoreum_A38_bc82__testmultiplegenomes.RAST.CDS.2906 or Photobacterium_phosphoreum_A38_bc82__testmultiplegenomes.RAST.CDS.625)

7. 2 amino 4 hydroxy 6 hydroxymethyl 7 8 dihydropteridine 4 aminobenzoate 2 amino 4 hydroxydihydropteridine 6 methenyltransferase, EC 2.5.1.15
   ABEE + 6-hydroxymethyl dihydropterin ⇌ H2O + Dihydropteroate  (cytosol_0)
   Genes: Photobacterium_phosphoreum_A38_bc82__testmultiplegenomes.RAST.CDS.1858 or (Photobacterium_phosphoreum_A38_bc82__testmultiplegenomes.RAST.CDS.625 or Photobacterium_phosphoreum_A38_bc82__testmultiplegenomes.RAST.CDS.2906 or Photobacterium_phosphoreum_A38_bc82__testmultiplegenomes.RAST.CDS.2036)

8. GTP 8 9 hydrolase, EC 3.5.4.16
   H2O + GTP → Formamidopyrimidine nucleoside triphosphate  (cytosol_0)
   Genes: Photobacterium_phosphoreum_A38_bc82__testmultiplegenomes.RAST.CDS.835

9. formamidopyrimidine nucleoside triphosphate amidohydrolase, EC 3.5.4.16
   H2O + Formamidopyrimidine nucleoside triphosphate ⇌ Formate + H+ + 2,5-Diaminopyrimidine nucleoside triphosphate  (cytosol_0)
   Genes: Photobacterium_phosphoreum_A38_bc82__testmultiplegenomes.RAST.CDS.835

10. 2 5 Diaminopyrimidine nucleoside triphosphate mutase, EC 3.5.4.16
   2,5-Diaminopyrimidine nucleoside triphosphate ⇌ 2,5-Diamino-6-(5'-triphosphoryl-3',4'-trihydroxy-2'-oxopentyl)- amino-4-oxopyrimidine  (cytosol_0)
   Genes: Photobacterium_phosphoreum_A38_bc82__testmultiplegenomes.RAST.CDS.835

11. 2 Amino 4 hydroxy 6 erythro 1 2 3 trihydroxypropyl dihydropteridine triphosphate hydrolase, EC 3.5.4.16
   2,5-Diamino-6-(5'-triphosphoryl-3',4'-trihydroxy-2'-oxopentyl)- amino-4-oxopyrimidine → H2O + 7,8-Dihydroneopterin 3'-triphosphate  (cytosol_0)
   Genes: Photobacterium_phosphoreum_A38_bc82__testmultiplegenomes.RAST.CDS.1385 or Photobacterium_phosphoreum_A38_bc82__testmultiplegenomes.RAST.CDS.835

12. 2 Amino 4 hydroxy 6 erythro 1 2 3 trihydroxypropyl dihydropteridine triphosphate phosphohydrolase alkaline optimum, EC 3.1.3.1
   3 H2O + 7,8-Dihydroneopterin 3'-triphosphate → 3 Phosphate + 3 H+ + Dihydroneopterin  (cytosol_0)
   Genes: Photobacterium_phosphoreum_A38_bc82__testmultiplegenomes.RAST.CDS.1046

13. 2 amino 4 hydroxy 6 D erythro 1 2 3 trihydroxypropyl 7 8 dihydropteridine glycolaldehyde lyase, EC 4.1.2.25
   Dihydroneopterin ⇌ Glycolaldehyde + 6-hydroxymethyl dihydropterin  (cytosol_0)
   Genes: Photobacterium_phosphoreum_A38_bc82__testmultiplegenomes.RAST.CDS.2037

14. ATP 2 amino 4 hydroxy 6 hydroxymethyl 7 8 dihydropteridine 6 pyrophosphotransferase, EC 2.7.6.3
   ATP + 6-hydroxymethyl dihydropterin → AMP + H+ + 2-Amino-4-hydroxy-6-hydroxymethyl-7-8-dihydropteridinediphosphate  (cytosol_0)
   Genes: Photobacterium_phosphoreum_A38_bc82__testmultiplegenomes.RAST.CDS.2906 or Photobacterium_phosphoreum_A38_bc82__testmultiplegenomes.RAST.CDS.625 or Photobacterium_phosphoreum_A38_bc82__testmultiplegenomes.RAST.CDS.2036

Genes: Photobacterium_phosphoreum_A38_bc82__testmultiplegenomes.RAST.CDS.1858, Photobacterium_phosphoreum_A38_bc82__testmultiplegenomes.RAST.CDS.2036, Photobacterium_phosphoreum_A38_bc82__testmultiplegenomes.RAST.CDS.2906, Photobacterium_phosphoreum_A38_bc82__testmultiplegenomes.RAST.CDS.625, Photobacterium_phosphoreum_A38_bc82__testmultiplegenomes.RAST.CDS.2037, Photobacterium_phosphoreum_A38_bc82__testmultiplegenomes.RAST.CDS.1385, Photobacterium_phosphoreum_A38_bc82__testmultiplegenomes.RAST.CDS.835, Photobacterium_phosphoreum_A38_bc82__testmultiplegenomes.RAST.CDS.1046, Photobacterium_phosphoreum_A38_bc82__testmultiplegenomes.RAST.CDS.4408, Photobacterium_phosphoreum_A38_bc82__testmultiplegenomes.RAST.CDS.4080, Photobacterium_phosphoreum_A38_bc82__testmultiplegenomes.RAST.CDS.184, Photobacterium_phosphoreum_A38_bc82__testmultiplegenomes.RAST.CDS.2690, Photobacterium_phosphoreum_A38_bc82__testmultiplegenomes.RAST.CDS.2691, Photobacterium_phosphoreum_A38_bc82__testmultiplegenomes.RAST.CDS.1166, Photobacterium_phosphoreum_A38_bc82__testmultiplegenomes.RAST.CDS.1167, Photobacterium_phosphoreum_A38_bc82__testmultiplegenomes.RAST.CDS.3382

Subsystem: Folate biosynthesis